UMP biosynthesis via de novo pathway in Sterolibacterium denitrificans

Class: Pyrimidine metabolism. Proteins placed by automatic annotation (unreviewed entries).

Sub-pathway: (S)-dihydroorotate from bicarbonate
Step 1 of 3: carbamoyl-phosphate synthase (glutamine-hydrolyzing) (EC 6.3.5.5); glutaminase (EC 3.5.1.2). Genes: carA (SDENCHOL_11099, A0A7Z7HQX4)
  hydrogencarbonate + L-glutamine + 2 ATP + H2O = carbamoyl phosphate + L-glutamate + 2 ADP + phosphate + 2 H(+) [RHEA:18633]
  L-glutamine + H2O = L-glutamate + NH4(+) [RHEA:15889]
Step 1 of 3: carbamoyl-phosphate synthase (glutamine-hydrolyzing) (EC 6.3.5.5); carbamoyl-phosphate synthase (ammonia) (EC 6.3.4.16). Genes: carB (SDENCHOL_11100, A0A7Z7HR58)
  hydrogencarbonate + L-glutamine + 2 ATP + H2O = carbamoyl phosphate + L-glutamate + 2 ADP + phosphate + 2 H(+) [RHEA:18633]
  hydrogencarbonate + NH4(+) + 2 ATP = carbamoyl phosphate + 2 ADP + phosphate + 2 H(+) [RHEA:18029]
Step 2 of 3: aspartate carbamoyltransferase (EC 2.1.3.2). Genes: pyrB (SDENCHOL_10195, A0A7Z7HQH2)
  carbamoyl phosphate + L-aspartate = N-carbamoyl-L-aspartate + phosphate + H(+) [RHEA:20013]
Step 3 of 3: dihydroorotase (EC 3.5.2.3). Genes: pyrC (SDENCHOL_10560, A0A7Z7HQ32)
  (S)-dihydroorotate + H2O = N-carbamoyl-L-aspartate + H(+) [RHEA:24296]

Sub-pathway: orotate from (S)-dihydroorotate (quinone route)
Step 1 of 1: dihydroorotate dehydrogenase (quinone) (EC 1.3.5.2). Genes: pyrD (SDENCHOL_20326, A0A7Z7MVE7)
  (S)-dihydroorotate + a quinone = orotate + a quinol [RHEA:30187]

Sub-pathway: UMP from orotate
Step 1 of 2: orotate phosphoribosyltransferase (EC 2.4.2.10). Genes: pyrE (ACY05_03790, A0A656Z7F5)
  orotidine 5'-phosphate + diphosphate = orotate + 5-phospho-alpha-D-ribose 1-diphosphate [RHEA:10380]
Step 2 of 2: orotidine-5'-phosphate decarboxylase (EC 4.1.1.23). Genes: pyrF (ACY05_02810, A0A656Z8Y9)
  orotidine 5'-phosphate + H(+) = UMP + CO2 [RHEA:11596]

Not placed at a step:
Other members. Genes: pyrE (SDENCHOL_10753, A0A7Z7HPN1), pyrF (SDENCHOL_21202, A0A7Z7MWD9)
